Organism: Malus domestica

Inferred computationally, by protein orthology, from the curated rice pathway; names of forms and residue numbers follow that pathway's proteins.

Steps:

Step 1. ent-isokaurene biosynthesis
Reaction: ent-copalyl diphosphate => diphosphate + ent-isokaurene
Location: plastid stroma
Catalyst: Homologues of ent-isokaurene synthase, ent-isokaurene synthase activity
Where:
  ent-copalyl diphosphate = 5beta,9alpha,10alpha-labda-8(20),13-dien-15-yl diphosphate
  Homologues of ent-isokaurene synthase = any of KS, MD10G0181600, LOC103407925

Genes (3): KS, LOC103407925, MD10G0181600

Name of the pathway: Oryzalide A biosynthesis
Plant Reactome R-MDO-9610720; GO: diterpene phytoalexin biosynthetic process (GO:0051502)

Parent pathway: Secondary metabolism